One subsystem of EMBL GEMs Chromohalobacter salexigens DSM 3043, a genome-scale metabolic model of Chromohalobacter salexigens DSM 3043: 3 reactions and 1 gene.
The model file names no subsystems; reactions are grouped by the subsystem or pathway that their identifiers have in BiGG, VMH, KEGG or MetaCyc, so a group may be only a fragment of its pathway.

1. Dihydropyrimidinase (5,6-dihydrouracil), EC 3.5.2.2
   5,6-dihydrouracil + H2O → H+ + N-Carbamoyl-beta-alanine  (cytosol)

2. B-ureidopropionase, EC 3.5.1.6
   2 H+ + H2O + N-Carbamoyl-beta-alanine → Beta-Alanine + CO2 + Ammonium  (cytosol)
   Genes: CSAL_RS06035 [WP_011506488_1]

3. Dihydrouracil dehydrogenase (NADP), EC 1.3.1.2
   5,6-dihydrouracil + NADP+ ⇌ H+ + NADPH + Uracil  (cytosol)

Subsystem: Pyrimidine catabolism